EMBL GEMs Methyloglobulus morosus KoM1: Threonine and Lysine Metabolism
Organism: Methyloglobulus morosus KoM1
11 reactions and 12 genes.
The model file names no subsystems; reactions are grouped by the subsystem or pathway that their identifiers have in BiGG, VMH, KEGG or MetaCyc, so a group may be only a fragment of its pathway.

reaction | equation | compartment | EC | gene rule | PMID
ASAD: Aspartate-semialdehyde dehydrogenase | L-Aspartate 4-semialdehyde + NADP+ + Phosphate ⇌ 4-Phospho-L-aspartate + H+ + NADPH | cytosol | 1.2.1.11 | WP_023493062.1 | -
ASPK: Aspartate kinase | L-Aspartate + ATP ⇌ 4-Phospho-L-aspartate + ADP | cytosol | 2.7.2.4 | WP_023494977.1 | -
ATHRDHr: L-allo-threonine dehydrogenase | L-Allo-threonine + NADP+ ⇌ L-2-Amino-3-oxobutanoate + H+ + NADPH | cytosol | 1.1.1.381 | WP_023495899.1 or WP_023495912.1 | -
DHDPS: Dihydrodipicolinate synthase | L-Aspartate 4-semialdehyde + Pyruvate → 2,3-Dihydrodipicolinate + H+ + 2 H2O | cytosol | - | WP_023493148.1 | -
DHDPRy: Dihydrodipicolinate reductase (NADPH) | 2,3-Dihydrodipicolinate + H+ + NADPH → NADP+ + 2,3,4,5-Tetrahydrodipicolinate | cytosol | 1.3.1.26 | WP_023494722.1 | -
THDPS: Tetrahydrodipicolinate succinylase | H2O + Succinyl-CoA + 2,3,4,5-Tetrahydrodipicolinate → CoA + N-Succinyl-2-L-amino-6-oxoheptanedioate | cytosol | 2.3.1.117 | WP_023495606.1 | -
SDPTA: Succinyldiaminopimelate transaminase | 2-Oxoglutarate + N-Succinyl-LL-2,6-diaminoheptanedioate ⇌ L-Glutamate + N-Succinyl-2-L-amino-6-oxoheptanedioate | cytosol | 2.6.1.17 | WP_023495607.1 | -
SDPDS: Succinyl-diaminopimelate desuccinylase | H2O + N-Succinyl-LL-2,6-diaminoheptanedioate → LL-2,6-Diaminoheptanedioate + Succinate | cytosol | 3.5.1.18 | WP_036308086.1 | -
DAPE: Diaminopimelate epimerase | LL-2,6-Diaminoheptanedioate ⇌ Meso-2,6-Diaminoheptanedioate | cytosol | 5.1.1.7 | WP_023495423.1 | -
DAPDC: Diaminopimelate decarboxylase | Meso-2,6-Diaminoheptanedioate + H+ → CO2 + L-Lysine | cytosol | 4.1.1.20 | WP_023494521.1 | -
THRS: Threonine synthase | H2O + O-Phospho-L-homoserine → Phosphate + L-Threonine | cytosol | 4.2.3.1 | WP_023494072.1 | -